Purine nucleoside salvage in Thioalkalivibrio nitratireducens DSM 14787

Class: Purine metabolism. Proteins placed by automatic annotation (unreviewed entries).

Member: S-methyl-5'-thioinosine phosphorylase (EC 2.4.2.44). Genes: mtnP [H] (TVNIR_1603, L0DUJ4)
  S-methyl-5'-thioinosine + phosphate = 5-(methylsulfanyl)-alpha-D-ribose 1-phosphate + hypoxanthine [RHEA:30643]
